Pathway: Sphingolipid metabolism - Moritella marina
KEGG pathway mmaa00600
Organism: Moritella marina (Prokaryotes > Bacteria > other Gammaproteobacteria > Moritella)
The steps and any description are KEGG's general ones. This genome's genes are matched to them by orthology.
Only part of this genome's gene assignments is listed here.
Class: Metabolism > Lipid metabolism

Reactions
  Sphingomyelin => N-Acylsphingosine. Sphingomyelin + H2O <=> N-Acylsphingosine + Choline phosphate (R02541, EC 3.1.4.12). Catalysed by sphingomyelin phosphodiesterase: sph (FR932_05490).
  Gangliotriaosylceramide-II3 sulfate => Lactosylceramide sulfate. Gangliotriaosylceramide-II3 sulfate + H2O <=> Lactosylceramide sulfate + N-Acetyl-D-galactosamine (R12963, EC 3.2.1.52). Catalysed by hexosaminidase: FR932_06730.
  Globoside => alpha-D-Galactosyl-(1->4)-beta-D-galactosyl-(1->4)-beta-D-glucosyl-(1<->1)-ceramide. alpha-D-Galactosyl-(1->4)-beta-D-galactosyl-(1->4)-beta-D-glucosyl-(1<->1)-ceramide + N-Acetyl-D-galactosamine <=> Globoside + H2O (R04184, EC 3.2.1.52). Catalysed by hexosaminidase: FR932_06730.
  N-Acetyl-D-galactosaminyl-(N-acetylneuraminyl)-D-galactosyl-D-glucosylceramide => GM3. N-Acetyl-D-galactosaminyl-(N-acetylneuraminyl)-D-galactosyl-D-glucosylceramide + H2O <=> GM3 + N-Acetyl-D-galactosamine (R04586, EC 3.2.1.52). Catalysed by hexosaminidase: FR932_06730.
  GA2 => Lactosylceramide. GA2 + H2O <=> Lactosylceramide + N-Acetyl-D-galactosamine (R03492, EC 3.2.1.52). Catalysed by hexosaminidase: FR932_06730.
